Solute transport > channels > VIC superfamily > voltage-gated calcium cation channel (TPC)
Calamus simplicifolius, MapMan bin assignment (PLAZA 5.0)

Identifier: 24.3.2.1
Parent bin: Solute transport > channels > VIC superfamily

Genes assigned to this bin (1):
- CALSI_Maker00008909
